Valine, leucine, and isoleucine metabolism in Lactobacillus pentosus KCA1
Subsystem of AGORA2 Lactobacillus pentosus KCA1, a genome-scale metabolic model of Lactobacillus pentosus KCA1, version 2.01. It holds 13 reactions and 8 genes.
Reactions are grouped by the subsystem they have in other AGORA2 strains.

reaction | equation | compartment | EC | gene rule | PMID
ACLS_a: pyruvatethiamin diphosphate acetaldehydetransferase | proton + Pyruvate + Thiamine diphosphate => Carbon dioxide + Hydroxy ethyl Thiamin diphosphate | cytoplasm | 2.2.1.6 | 1136177.4.peg.411 | -
ILETA: Isoleucine Transaminase | 2-Oxoglutarate + L-isoleucine <=> 3-methyl-2-oxopentanoate + L-glutamate | cytoplasm | 2.6.1.42 | 1136177.4.1885_18.peg | -
OIVD3: 2-oxoisovalerate dehydrogenase (acylating; 3-methyl-2-oxopentanoate) | 3-methyl-2-oxopentanoate + Coenzyme A + Nicotinamide adenine dinucleotide => 2-methylbutanoyl-CoA(4-) + Carbon dioxide + Nicotinamide adenine dinucleotide - reduced | cytoplasm | 1.2.1.25 | - | -
LEUTA: Leucine Transaminase | 2-Oxoglutarate + L-leucine <=> 4-methyl-2-oxopentanoate + L-glutamate | cytoplasm | 2.6.1.42, 2.6.1.6, 2.6.1.67 | 1136177.4.1885_18.peg | -
OIVD1r: 2-oxoisovalerate dehydrogenase (acylating; 4-methyl-2-oxopentaoate) | 4-methyl-2-oxopentanoate + Coenzyme A + Nicotinamide adenine dinucleotide <=> Carbon dioxide + Isovaleryl-CoA + Nicotinamide adenine dinucleotide - reduced | cytoplasm | 1.2.1.25 | - | -
VALTA: Valine Transaminase | 2-Oxoglutarate + L-valine <=> 3-methyl-2-oxobutanoate + L-glutamate | cytoplasm | 2.6.1.42, 2.6.1.6 | 1136177.4.1885_18.peg | -
3MOBS: 3-methyl-2-oxobutanoate synthase | 3-Carboxy-3-hydroxy-4-methylpentanoate + Coenzyme A + proton <=> 3-methyl-2-oxobutanoate + Acetyl-CoA + Water | cytoplasm | 2.3.3.13, 4.1.3.12 | 1136177.4.1110.peg | -
IPMD2: (2R,3S)-3-methylmalate:NAD+ oxidoreductase | D-erythro-3-Methylmalate + Nicotinamide adenine dinucleotide => 2-Oxobutanoate + Carbon dioxide + Nicotinamide adenine dinucleotide - reduced | cytoplasm | - | 1136177.4.1111.peg | -
IPMDr: 3-isopropylmalate dehydrogenase (EC 1.1.1.85) | 3-Carboxy-2-hydroxy-4-methylpentanoate + Nicotinamide adenine dinucleotide <=> 3-Carboxy-4-methyl-2-oxopentanoate + proton + Nicotinamide adenine dinucleotide - reduced | cytoplasm | 1.1.1.85 | 1136177.4.1111.peg | -
OMCDC: 2-Oxo-4-methyl-3-carboxypentanoate decarboxylation | 3-Carboxy-4-methyl-2-oxopentanoate + proton => 4-methyl-2-oxopentanoate + Carbon dioxide | cytoplasm | 1.1.1.85 | - | -
IPPMIa: 3-isopropylmalate dehydratase | 3-Carboxy-2-hydroxy-4-methylpentanoate <=> 2-Isopropylmaleate + Water | cytoplasm | 4.2.1.33 | 1136177.4.1112_15.peg or 1136177.4.1113_16.peg | -
IPPMIb: 2-isopropylmalate hydratase | 2-Isopropylmaleate + Water <=> 3-Carboxy-3-hydroxy-4-methylpentanoate | cytoplasm | 4.2.1.33 | 1136177.4.1112_15.peg or 1136177.4.1113_16.peg | -
LPAMS: Lipoamide synthase | S-Acetyldihydrolipoamide + Thiamine diphosphate => Hydroxy ethyl Thiamin diphosphate + lipoamide | cytoplasm | 1.2.4.1 | g.24585.CDS.1663 and g.24585.CDS.1279 | -